(3S)-linalool biosynthesis

Organism: Ostreococcus lucimarinus
Source: OlucimarinusCyc enzyme list, placed on PMN pathways by enzyme name (computationally predicted pathway/genome database)

Steps:
1. prenyl diphosphate + 3-methylbut-3-en-1-yl diphosphate => geranyl diphosphate + diphosphate (EC 2.5.1.1; GPPSYN-RXN)
   enzyme: geranyl diphosphate synthase, encoded by EUGENE.0400010321
2. geranyl diphosphate + H2O => (3S)-linalool + diphosphate (EC 4.2.3.25; 4.2.3.25-RXN)
   no enzyme is linked to this step in the database

Genes (1): EUGENE.0400010321

Identifier: PWY-7141
Synonyms: (S)-linalool biosynthesis; S-(+)-linalool biosynthesis
Pathway class: Aroma Compound Biosynthesis; Linalool Biosynthesis
Linked pathways: prenyl diphosphate -> mevalonate pathway I
Expected taxonomic range: Eukaryota
Expected taxonomic range: Eukaryota
References: PMID 15031409, 17440821, 15668008, 21488169, 11848932, 7864636, 20675444

Summary (from the reference record of this pathway):
General Background Linalool (3,7-dimethyl-1,6-octadien-3-ol), also spelt linaloöl) is an acyclic monoterpene alcohol with a pleasant fragrance associated with a diverse array of plants [PMID 7522061]. It is found in lavender, bergamot, jasmine, basil, rosemary, sage, star-anise, cinnamon, clove, nutmeg, coriander, cardamom, ginger, black pepper and mandarin, and is one of the three terpene compounds principally responsible for Muscat aroma. Linalool is a primary compound in floral scent research. Both enantiomeric forms, (3R)-linalool and (3S)-linalool, occur in nature. Linalool is involved as an attractant in plant interactions with pollinators, herbivores and parasitoids. It has also been shown to be induced by artificial wounding and by jasmonic acid [PMID 17440821]. The de novo synthesis of linalool has been demonstrated in floral tissues [PMID 17440821], barks and roots. Junipers, dicots and monocots emit linalool along with other monoterpenoids. Even though fungi typically do not produce monoterpenes, the de novo synthesis of linalool was demonstrate in some fungi, including the wine yeast strain, Saccharomyces cerevisiae M522, in the absence of grape derived precursors [PMID 15668008]. Recently, it has been demonstrated that linalool is a potent precursor for an advanced biofuel. It can be chemically converted to 1-methyl-cyclopent-2-enol and isobutylene. Dehydration of the alcohol gives rise to methylcyclopentadiene dimers which can be converted into a high density fuel [PMID 21488169]. About this Pathway This pathway naturally occurs in the plant Clarkia breweri, which produces a variety of terpenoids, with (3S)-linalool being a predominant one. GPP synthase (GPPS) catalyzes the synthesis of the C10 monoterpene geranyl diphosphate (GPP) from the C5 compounds isopentenyl diphosphate and dimethylallyl diphosphate [PMID 11848932]. A cDNA encoding the small subunit of the enzyme was isolated from Clarkia breweri and shown to have 45% amino acid sequence identity to the Mentha x piperita GPPS small subunit (GPPS.SSU) [PMID 15031409]. When the Clarkia breweri small subunit was coexpressed with the large subunit of GPPS from Mentha x piperita, it demonstrated geranyl diphosphate synthase activity in vitro [PMID 15031409]. The gene encoding the large subunit of the enzyme has not yet been isolated from Clarkia breweri. (3S)-linalool is produced in a single step from geranylpyrophosphate (GPP) by the monomeric enzyme EC 4.2.3.25, S-linalool synthase (LIS) [PMID 7864636]. LIS activity is detected only in floral tissues of the plant. The pathway was engineered in Saccharomyces cerevisiae to promote the production of (3S)-linalool for commercial purposes. The HMG genes were mutated in Saccharomyces cerevisiae to increase flux through the mevalonate pathway, giving rise to a higher yield of the precursor geranyl diphosphate. The Clarkia breweri Lis gene was simultaneously introduced to produce (S)-linalool synthase which led to enhanced synthesis of (3S)-linalool in yeast [PMID 20675444].
